Organism: Homo sapiens

Components:
OR2A4 (Olfactory receptor 2A4, UniProt O95047)
HPGD (15-hydroxyprostaglandin dehydrogenase [NAD(+)], UniProt P15428)
EPHX2 (Bifunctional epoxide hydrolase 2, UniProt P34913)
PTK6 (Protein-tyrosine kinase 6, UniProt Q13882)
KCTD4 (BTB/POZ domain-containing protein KCTD4, UniProt Q8WVF5)
SLC6A14 (Sodium- and chloride-dependent neutral and basic amino acid transporter B(0+), UniProt Q9UN76)

hu.MAP: huMAP3_02644.1
Evidence: machine learning method evidence used in automatic assertion (ECO:0008004)

Complex: Predicted complex EPHX2-HPGD-KCTD4-OR2A4 and others
Complex Portal accession: CPX-19542